Organism: Zoysia japonica ssp. nagirizaki
Source: MapMan bin assignment (PLAZA 5.0)

Genes assigned to this bin (3):
- Zjn_sc00155.1.g00230.1.am.mk
- Zjn_sc00003.1.g06720.1.sm.mkhc
- Zjn_sc00002.1.g08780.1.sm.mkhc

MapMan bin: RNA processing > pre-mRNA splicing > U1/U2/U4/U5-associated Sm accessory ribonucleoprotein complex > component Sm-D3
Identifier: 16.2.2.4
Parent bin: RNA processing > pre-mRNA splicing > U1/U2/U4/U5-associated Sm accessory ribonucleoprotein complex
